# Photosynthesis > photophosphorylation > photosystem II > PS-II complex > component PsbR

Organism: Oropetium thomaeum
Source: MapMan bin assignment (PLAZA 5.0)

Genes assigned to this bin (2):
- Ot_Chr7_g22531
- Ot_Chr9_g14018

Identifier: 1.1.1.2.8
Parent bin: Photosynthesis > photophosphorylation > photosystem II > PS-II complex
